Oxidative phosphorylation in Temnothorax curvispinosus

Class: Energy metabolism. Proteins placed by automatic annotation (unreviewed entries).

Member: cytochrome-c oxidase (EC 7.1.1.9). Genes: COI (Q5S755)
  4 Fe(II)-[cytochrome c] + O2 + 8 H(+)(in) = 4 Fe(III)-[cytochrome c] + 2 H2O + 4 H(+)(out) [RHEA:11436]
Other members. Genes: LOC112451882 (A0A6J1PDU4), LOC112459831 (A0A6J1QFB9), LOC112464501 (A0A6J1QZI3), LOC112466309 (A0A6J1RBG8)
